A KEGG organism pathway
Organism: Kaistella sp. 97-N-M2 (Prokaryotes > Bacteria > Bacteroidota > Kaistella)
The steps and any description are KEGG's general ones. This genome's genes are matched to them by orthology.
Only part of this genome's gene assignments is listed here.

Reactions:
  beta-Alanine => Pantothenate. ATP + (R)-Pantoate + beta-Alanine <=> AMP + Diphosphate + Pantothenate (R02473, EC 6.3.2.1). Catalysed by pantoate--beta-alanine ligase: panC (L0B70_08860).
  3-Aminopropanal => beta-Alanine. 3-Aminopropanal + NAD+ + H2O <=> beta-Alanine + NADH + H+ (R00904, EC 1.2.1.3). Catalysed by aldehyde dehydrogenase (NAD+): L0B70_08390.
  4-Aminobutyraldehyde => 4-Aminobutanoate. 4-Aminobutyraldehyde + NAD+ + H2O <=> 4-Aminobutanoate + NADH + H+ (R02549, EC 1.2.1.3). Catalysed by aldehyde dehydrogenase (NAD+): L0B70_08390.

This pathway is beta-Alanine metabolism - Kaistella sp. 97-N-M2.
KEGG pathway kaq00410
Class: Metabolism > Metabolism of other amino acids
